Organism: Martinezella paranaensis. Proteins placed by automatic annotation (unreviewed entries).

Member: 4-hydroxybenzoate polyprenyltransferase (EC 2.5.1.39). Genes: ubiA (GGD50_000236, A0A7W8XLK8)
  all-trans-octaprenyl diphosphate + 4-hydroxybenzoate = 4-hydroxy-3-(all-trans-octaprenyl)benzoate + diphosphate [RHEA:27782]
Member: 2-methoxy-6-polyprenyl-1,4-benzoquinol methylase (EC 2.1.1.201); demethylmenaquinone methyltransferase (EC 2.1.1.163). Genes: ubiE (GGD50_003835, A0A7W8XTE7)
  a 2-methoxy-6-(all-trans-polyprenyl)benzene-1,4-diol + S-adenosyl-L-methionine = a 5-methoxy-2-methyl-3-(all-trans-polyprenyl)benzene-1,4-diol + S-adenosyl-L-homocysteine + H(+) [RHEA:28286]
  a 2-demethylmenaquinol + S-adenosyl-L-methionine = a menaquinol + S-adenosyl-L-homocysteine + H(+) [RHEA:42640]
Member: 3-demethylubiquinol 3-O-methyltransferase (EC 2.1.1.64); 2-polyprenyl-6-hydroxyphenol methylase (EC 2.1.1.222). Genes: ubiG (GGD50_002790, A0A7W8XRB8)
  a 3-demethylubiquinol + S-adenosyl-L-methionine = a ubiquinol + S-adenosyl-L-homocysteine + H(+) [RHEA:44380]
  a 3-(all-trans-polyprenyl)benzene-1,2-diol + S-adenosyl-L-methionine = a 2-methoxy-6-(all-trans-polyprenyl)phenol + S-adenosyl-L-homocysteine + H(+) [RHEA:31411]
Other members. Genes: GGD50_001076 (A0A7W8XN75), ubiV (GGD50_006246, A0A7W8XXX9), ubiU (GGD50_006245, A0A7W8XY99), GGD50_002558 (A0A7W9D1J8), GGD50_003836 (A0A7W9D2D5)

Pathway: ubiquinone biosynthesis (cofactor biosynthesis) in Martinezella paranaensis.
